A KEGG organism pathway
Organism: Methanobacterium paludis (Prokaryotes > Archaea > Methanobacteriota > Methanobacterium)
Projected from a reference pathway through KEGG orthologs, so not all of it need apply to this organism.

Reactions:
  Phenylacetic acid => Phenylacetyl-CoA. ATP + Phenylacetic acid + CoA <=> AMP + Diphosphate + Phenylacetyl-CoA (R02539, EC 6.2.1.30). Catalysed by phenylacetate-CoA ligase: MSWAN_1228, MSWAN_1605.
  Phenylacetyl-CoA => Phenylacetic acid. Phenylacetyl-CoA + H2O <=> Phenylacetic acid + CoA (R09840, EC 3.1.2.-). Catalysed by acyl-CoA thioesterase: MSWAN_0888.
  Phenylpyruvate <=> L-Phenylalanine. L-Phenylalanine + 2-Oxoglutarate <=> Phenylpyruvate + L-Glutamate (R00694, EC 2.6.1.1, 2.6.1.9). Catalysed by aspartate aminotransferase: MSWAN_1534, MSWAN_1773; histidinol-phosphate aminotransferase: MSWAN_0356.
  L-Phenylalanine => 2-Phenylacetamide. L-Phenylalanine + Oxygen <=> 2-Phenylacetamide + CO2 (R00698, EC 1.11.1.21). Catalysed by catalase-peroxidase: MSWAN_0630.

The pathway described above: Phenylalanine metabolism - Methanobacterium paludis
KEGG pathway mew00360
Class: Metabolism > Amino acid metabolism
